A KEGG organism pathway
Organism: Acetivibrio clariflavus (Prokaryotes > Bacteria > Clostridia > Acetivibrio)
The steps and any description are KEGG's general ones. This genome's genes are matched to them by orthology.

[Interactions and regulation (reference wiring, genes placed by orthology)]
- Clocl_1097 [cheA]/Clocl_1941 [cheA]/Clocl_2031 [cheA] activates Clocl_1096 [cheY] group (Clocl_1096 [cheY], Clocl_1952 [cheY], Clocl_2026 [cheY], Clocl_2032 [cheY], Clocl_2764 [cheY], Clocl_2891 [cheY]) and Clocl_0037 [cheB]/Clocl_1942 [cheB]/Clocl_2028 [cheB] by phosphorylation.
- Clocl_0037 [cheB]/Clocl_1942 [cheB]/Clocl_2028 [cheB] activates and inhibits Clocl_0763 [mcp] group (Clocl_0763 [mcp], Clocl_0764 [mcp], Clocl_0974 [mcp], Clocl_1324 [mcp], Clocl_1548 [mcp], Clocl_1549 [mcp], Clocl_1821 [mcp], Clocl_2879 [mcp], Clocl_3354 [mcp], Clocl_3398 [mcp], Clocl_3402 [mcp], Clocl_3487 [mcp], Clocl_3509 [mcp], Clocl_4050 [mcp]) by demethylation.
- Clocl_0763 [mcp] group activates the complex of Clocl_0973 [cheW] group (Clocl_0973 [cheW], Clocl_1102 [cheW], Clocl_1940 [cheW], Clocl_2030 [cheW], Clocl_2635 [cheW]) + Clocl_1097 [cheA]/Clocl_1941 [cheA]/Clocl_2031 [cheA].
- Clocl_1096 [cheY] group acts indirectly on the complex of Clocl_1953 [fliN] + Clocl_1954 [fliM] + Clocl_1966 [fliG].
- Clocl_1096 [cheY] group dissociates from Clocl_1939 [cheC].
- Clocl_1939 [cheC] binds Clocl_1938 [cheD].
- Clocl_1938 [cheD] activates Clocl_0763 [mcp] group.
- The complex of Clocl_1953 [fliN] + Clocl_1954 [fliM] + Clocl_1966 [fliG] acts indirectly on the complex of Clocl_0061 [motA] + Clocl_0062 [motB].
- Clocl_1842 [cheR]/Clocl_2029 [cheR] activates and inhibits Clocl_0763 [mcp] group by methylation.
- Clocl_1147 [cheX]/Clocl_2162 [cheX] inhibits Clocl_1096 [cheY] group by dephosphorylation.
- Clocl_1953 [fliN] inhibits Clocl_1096 [cheY] group by dephosphorylation.

[Genes]
- Clocl_0763: methyl-accepting chemotaxis protein [K03406]
- Clocl_0764: methyl-accepting chemotaxis protein [K03406]
- Clocl_0974: methyl-accepting chemotaxis protein [K03406]
- Clocl_1324: methyl-accepting chemotaxis protein [K03406]
- Clocl_1548: methyl-accepting chemotaxis protein [K03406]
- Clocl_1549: methyl-accepting chemotaxis protein [K03406]
- Clocl_1821: methyl-accepting chemotaxis protein [K03406]
- Clocl_2879: methyl-accepting chemotaxis protein [K03406]
- Clocl_3354: methyl-accepting chemotaxis protein [K03406]
- Clocl_3398: methyl-accepting chemotaxis protein [K03406]
- Clocl_3402: methyl-accepting chemotaxis protein [K03406]
- Clocl_3487: methyl-accepting chemotaxis protein [K03406]
- Clocl_3509: methyl-accepting chemotaxis protein [K03406]
- Clocl_4050: methyl-accepting chemotaxis protein [K03406]
- Clocl_1097: chemotaxis protein histidine kinase-like protein [K03407; EC 2.7.13.3]
- Clocl_1941: chemotaxis protein histidine kinase-like protein [K03407; EC 2.7.13.3]
- Clocl_2031: chemotaxis protein histidine kinase-like protein [K03407; EC 2.7.13.3]
- Clocl_0973: chemotaxis signal transduction protein [K03408]
- Clocl_1102: chemotaxis signal transduction protein [K03408]
- Clocl_1940: chemotaxis signal transduction protein [K03408]
- Clocl_2030: chemotaxis signal transduction protein [K03408]
- Clocl_2635: chemotaxis signal transduction protein [K03408]
- Clocl_1096: response regulator containing a CheY-like receiver domain and an HTH DNA-binding domain [K03413]
- Clocl_1952: response regulator with CheY-like receiver, AAA-type ATPase, and DNA-binding domains [K03413]
- Clocl_2026: response regulator with CheY-like receiver domain and winged-helix DNA-binding domain [K03413]
- Clocl_2032: response regulator containing CheY-like receiver domain and AraC-type DNA-binding domain [K03413]
- Clocl_2764: response regulator containing CheY-like receiver domain and AraC-type DNA-binding domain [K03413]
- Clocl_2891: response regulator containing CheY-like receiver domain and AraC-type DNA-binding domain [K03413]
- Clocl_1939: chemotaxis protein CheC, inhibitor of MCP methylation [K03410]
- Clocl_1147: putative inhibitor of MCP methylation, CheC [K03409]
- Clocl_2162: putative inhibitor of MCP methylation, CheC [K03409]
- Clocl_0037: chemotaxis response regulator containing a CheY-like receiver domain and a methylesterase domain [K03412; EC 3.1.1.61, 3.5.1.44]
- Clocl_1942: chemotaxis response regulator containing a CheY-like receiver domain and a methylesterase domain [K03412; EC 3.1.1.61, 3.5.1.44]
- Clocl_2028: chemotaxis response regulator containing a CheY-like receiver domain and a methylesterase domain [K03412; EC 3.1.1.61, 3.5.1.44]
- Clocl_1938: chemotaxis protein [K03411; EC 3.5.1.44]
- Clocl_1842: methylase of chemotaxis methyl-accepting protein [K00575; EC 2.1.1.80]
- Clocl_2029: methylase of chemotaxis methyl-accepting protein [K00575; EC 2.1.1.80]
- Clocl_1966: flagellar motor switch protein FliG [K02410]
- Clocl_1954: flagellar motor switch protein FliM [K02416]
- Clocl_1953: flagellar motor switch protein FliN [K02417]
- Clocl_0061: flagellar motor component [K02556]
- Clocl_0062: flagellar motor protein [K02557]

This pathway is Bacterial chemotaxis - Acetivibrio clariflavus.
KEGG pathway ccl02030
Class: Cellular Processes > Cell motility
